Organism: Medicago truncatula
Source: MapMan bin assignment (PLAZA 5.0)

Genes assigned to this bin (1):
- Medtr7g113620

MapMan bin: Vesicle trafficking > exocytic trafficking > secretory vesicle trafficking > ECHIDNA-YIP trafficking complex > component YIP5
Identifier: 22.5.3.2.3
Parent bin: Vesicle trafficking > exocytic trafficking > secretory vesicle trafficking > ECHIDNA-YIP trafficking complex
